Ribosome biogenesis in eukaryotes - Daucus carota (carrot)
KEGG pathway dcr03008
Organism: Daucus carota (carrot) (Eukaryotes > Plants > Eudicots > Parsley family)
Genes are placed on KEGG's reference pathway by orthology. The organism may not use every step.
Class: Genetic Information Processing > Translation

[Genes]
108193294: putative casein kinase II subunit beta-4 [K03115]
108196777: putative casein kinase II subunit beta-4 [K03115]
108201197: casein kinase II subunit beta-2 [K03115]
108201952: putative casein kinase II subunit beta-4 [K03115]
108207342: casein kinase II subunit beta-2 isoform X1 [K03115]
108216006: casein kinase II subunit beta-1 [K03115]
108220289: casein kinase II subunit beta-1 isoform X1 [K03115]
108196603: casein kinase II subunit alpha-2 [K03097; EC 2.7.11.1]
108215023: casein kinase II subunit alpha-2 [K03097; EC 2.7.11.1]
108228048: casein kinase II subunit alpha-2 [K03097; EC 2.7.11.1]
108223413: uncharacterized protein LOC108223413 [K14544]
108193467: uncharacterized protein LOC108193467 isoform X1 [K14545]
108196921: uncharacterized protein LOC108196921 [K14546]
108200108: uncharacterized protein LOC108200108 [K14546]
108210244: WD repeat-containing protein PCN isoform X1 [K14548]
108214342: WD repeat-containing protein PCN [K14548]
108218843: WD repeat-containing protein PCN [K14548]
108222863: protein SLOW WALKER 1 [K14549]
108199302: uncharacterized protein At3g06530 [K14550]
108219087: uncharacterized protein LOC108219087 [K14552]
108205391: U3 small nucleolar RNA-associated protein 18 homolog [K14553]
108219049: U3 small nucleolar RNA-associated protein 21 homolog [K14554]
108219181: protein TORMOZ EMBRYO DEFECTIVE [K14555]
108227893: uncharacterized protein LOC108227893 [K14556]
108197050: uncharacterized protein LOC108197050 [K14557]
108192669: periodic tryptophan protein 2 [K14558]
108192290: M phase phosphoprotein 10 [K14559]
108214577: uncharacterized protein LOC108214577 [K14560]
108220588: uncharacterized protein LOC108220588 [K14560]
108200384: uncharacterized protein LOC108200384 [K14561]
108192286: uncharacterized protein LOC108192286 isoform X1 [K14563; EC 2.1.1.-]
108193649: uncharacterized protein LOC108193649 [K14563; EC 2.1.1.-]
108197314: putative rRNA 2'-O-methyltransferase fibrillarin 3 [K14563; EC 2.1.1.-]
108197840: rRNA 2'-O-methyltransferase fibrillarin 1-like isoform X1 [K14563; EC 2.1.1.-]
108199324: rRNA 2'-O-methyltransferase fibrillarin 1-like isoform X1 [K14563; EC 2.1.1.-]
108204391: uncharacterized protein LOC108204391 isoform X3 [K14563; EC 2.1.1.-]
108211330: rRNA 2'-O-methyltransferase fibrillarin 2 [K14563; EC 2.1.1.-]
108219616: rRNA 2'-O-methyltransferase fibrillarin 2 [K14563; EC 2.1.1.-]
108223098: uncharacterized protein LOC108223098 isoform X1 [K14563; EC 2.1.1.-]
108223397: uncharacterized protein LOC108223397 isoform X1 [K14563; EC 2.1.1.-]
108224011: nucleolar protein 56 [K14564]
108225321: uncharacterized protein LOC108225321 [K14564]
108228010: nucleolar protein 56 isoform X2 [K14564]
108205076: probable nucleolar protein 5-2 [K14565]
108209933: probable nucleolar protein 5-2 [K14565]
108197510: uncharacterized protein LOC108197510 [K12845]
108203752: uncharacterized protein LOC108203752 [K12845]
108214876: uncharacterized protein LOC108214876 [K12845]
108226782: 13 kDa ribonucleoprotein-associated protein-like isoform X1 [K12845]
108192786: H/ACA ribonucleoprotein complex subunit 4 [K11131; EC 5.4.99.-]
108218419: H/ACA ribonucleoprotein complex subunit 4 [K11131; EC 5.4.99.-]
108211442: H/ACA ribonucleoprotein complex subunit 2-like protein [K11129]
108216345: putative H/ACA ribonucleoprotein complex subunit 1-like protein 1 [K11128]
108216378: putative H/ACA ribonucleoprotein complex subunit 1-like protein 1 [K11128]
108223520: H/ACA ribonucleoprotein complex subunit 3-like protein [K11130]
108220438: uncharacterized protein LOC108220438 [K14566]
108219144: uncharacterized protein LOC108219144 [K14567]
108216134: uncharacterized protein LOC108216134 [K14568; EC 2.1.1.260]
108216431: uncharacterized protein LOC108216431 [K14568; EC 2.1.1.260]
108199468: uncharacterized protein LOC108199468 isoform X2 [K14569]
108204277: RNA cytidine acetyltransferase 1 [K14521; EC 2.3.1.-]
108193646: probable RNA 3'-terminal phosphate cyclase-like protein [K11108]
108223911: ribonucleases P/MRP protein subunit POP1 [K01164; EC 3.1.26.5]
108214374: ribonuclease MRP protein subunit POP4 isoform X1 [K03538; EC 3.1.26.5]
108206681: probable ribonuclease P/MRP protein subunit POP5 [K03537; EC 3.1.26.5]
108222036: probable ribonuclease P/MRP protein subunit POP5 [K03537; EC 3.1.26.5]
108205993: uncharacterized protein LOC108205993 isoform X2 [K03539; EC 3.1.26.5]
108205354: small RNA degrading nuclease 5 isoform X2 [K14570; EC 3.1.-.-]
108210597: small RNA degrading nuclease 1 [K14570; EC 3.1.-.-]
108215372: small RNA degrading nuclease 5 [K14570; EC 3.1.-.-]
108220581: oligoribonuclease [K13288; EC 3.1.-.-]
108218521: 5'-3' exoribonuclease 3 [K12619; EC 3.1.13.-]
108203104: uncharacterized protein LOC108203104 [K06943]
108209353: nucleolar GTP-binding protein 1 [K06943]
108218945: nuclear/nucleolar GTPase 2 [K14537]
108205132: guanine nucleotide-binding protein-like NSN1 isoform X1 [K14538]
108215187: guanine nucleotide-binding protein-like NSN1 [K14538]
108202651: cell division control protein 48 homolog [K14571]
